ABC transporters - Photorhabdus luminescens
KEGG pathway plui02010
Organism: Photorhabdus luminescens (Prokaryotes > Bacteria > Enterobacteria > Photorhabdus)
The steps and any description are KEGG's general ones. This genome's genes are matched to them by orthology.
Class: Environmental Information Processing > Membrane transport

[Interactions and regulation (reference wiring, genes placed by orthology)]
  Sulfate/Thiosulfate is linked to the complex of CE143_06985 [cysA] + cysW + cysT + CE143_06970 [cysP] (relation type not given).
  Orthophosphate is linked to the complex of CE143_00915 [pstB] + pstA + pstC + pstS (relation type not given).
  Taurine is linked to the complex of tauB + CE143_01895 [tauC] + tauA (relation type not given).
  Alkanesulfonate is linked to CE143_09115 [ssuC] (relation type not given).
  L-Arginine is linked to the complex of CE143_08175 [artP] + CE143_08165 [artQ] + artM + CE143_08170 [artI] (relation type not given).
  L-Glutamate/L-Aspartate is linked to the complex of artP + CE143_06570 [gltJ] + CE143_06565 [gltK] + CE143_06575 [gltI] (relation type not given).
  Thiamine is linked to the complex of CE143_03510 [thiQ] + thiP + CE143_03520 [thiB] (relation type not given).
  Fe3+ is linked to the complex of fbpC + CE143_04440 [afuB] + CE143_04445 [afuA] (relation type not given).
  Molybdate is linked to the complex of CE143_07615 [modF] + CE143_07640 [modC] + modB + CE143_07630 [modA] (relation type not given).
  L-Cystine is linked to the complex of CE143_22650 [tcyC] + CE143_22645 [tcyB] + CE143_22640 [tcyA]/CE143_22655 [tcyA] (relation type not given).
  Lipoprotein is linked to the complex of CE143_14335 [lolD] + CE143_14330 [lolC_E_F]/CE143_14340 [lolC_E_F] (relation type not given).
  Lipopolysaccharide is linked to the complex of lptB + CE143_22615 [lptG] + CE143_22620 [lptF] (relation type not given).
  Maltose/Maltodextrin is linked to the complex of CE143_02155 [malK] + malG + CE143_02165 [malF] + CE143_02160 [malE] (relation type not given).
  Betaine/Choline/L-Proline is linked to the complex of CE143_06455 [proV] + CE143_06450 [proW] + CE143_06445 [proX] (relation type not given).
  Galactose oligosaccharide/Cyclomaltodextrin/Maltodextrin is linked to CE143_02155 [malK] (relation type not given).
  L-Valine/L-Leucine/L-Isoleucine is linked to the complex of livF + livG + livM + CE143_20850 [livH] + CE143_20855 [livK] (relation type not given).
  Mannitol/D-Sorbitol is linked to CE143_02155 [malK] (relation type not given).
  D-Methionine is linked to the complex of metN + CE143_03900 [metI] + metQ (relation type not given).
  Oligopeptide is linked to the complex of CE143_12590 [oppF] + oppD + CE143_12600 [oppC] + oppB + CE143_11310 [oppA] group (CE143_11310 [oppA], CE143_12095 [oppA], CE143_12610 [oppA], CE143_12615 [oppA], CE143_13090 [oppA]) (relation type not given).
  Dipeptide/Heme/5-Aminolevulinate is linked to the complex of dppF + CE143_01400 [dppD] + CE143_01395 [dppC] + CE143_01390 [dppB] + CE143_01385 [dppA] (relation type not given).
  alpha,alpha-Trehalose/Maltose is linked to CE143_02155 [malK] (relation type not given).
  Fe(III)dicitrate is linked to the complex of fecB + fecC + CE143_22540 [fecE] + fecD (relation type not given).
  Phospholipid is linked to the complex of CE143_20625 [mlaF] + CE143_20620 [mlaE] + CE143_20610 [mlaC] + mlaD + CE143_20605 [mlaB] (relation type not given).
  Vitamin B12 is linked to the complex of CE143_13555 [btuD] + CE143_13560 [btuC] + CE143_04805 [btuF] (relation type not given).
  Coelichelin/Fe-enterobactin is linked to the complex of CE143_23395 [fagD] + CE143_23400 [fepD] + CE143_23410 [fepC] + CE143_23405 [fepG] (relation type not given).
  Zinc cation is linked to the complex of CE143_10890 [znuC] + CE143_10885 [znuB] + CE143_10895 [znuA] (relation type not given).
  Fe2+/Manganese is linked to the complex of CE143_13615 [sitB] + CE143_13625 [sitD] + CE143_13620 [sitC] + CE143_13610 [sitA] (relation type not given).
  AI-2/D-Ribose/D-Xylose is linked to the complex of CE143_00265 [rbsA] + CE143_00270 [rbsC] + CE143_00275 [rbsB] (relation type not given).
  Biotin is linked to the complex of CE143_19195 [bioN] + CE143_19200 [bioM] + CE143_19190 [bioY] (relation type not given).
  AI-2 is linked to the complex of CE143_16185 [lsrA] + CE143_16195 [lsrD] + CE143_16190 [lsrC] + CE143_16200 [lsrB] (relation type not given).
  Biotin is linked to CE143_19190 [bioY] (relation type not given).

[Genes]
  CE143_06970: thiosulfate transporter subunit [K02048]
  CE143_24250: sulfate transporter subunit [K23163]
  cysT (CE143_06975): sulfate ABC transporter permease subunit CysT [K02046]
  cysW (CE143_06980): sulfate ABC transporter permease subunit CysW [K02047]
  CE143_06985: sulfate ABC transporter ATP-binding protein [K02045; EC 7.3.2.3]
  tauA (CE143_01885): taurine ABC transporter substrate-binding protein [K15551]
  CE143_01895: taurine transporter subunit [K15552]
  tauB (CE143_01890): taurine transporter ATP-binding subunit [K10831; EC 7.6.2.7]
  CE143_09115: hypothetical protein [K15554]
  CE143_07630: molybdate ABC transporter substrate-binding protein [K02020]
  modB (CE143_07635): molybdate ABC transporter permease [K02018]
  CE143_07640: molybdenum ABC transporter ATP-binding protein [K02017; EC 7.3.2.5]
  CE143_07615: molybdate ABC transporter ATP-binding protein ModF [K05776]
  CE143_04445: hypothetical protein [K02012]
  CE143_04440: iron ABC transporter permease [K02011]
  fbpC (CE143_04435): ABC transporter ATP-binding protein [K02010; EC 7.2.2.7]
  CE143_03520: thiamine ABC transporter substrate binding subunit [K02064]
  thiP (CE143_03515): thiamine/thiamine pyrophosphate ABC transporter permease ThiP [K02063]
  CE143_03510: thiamine ABC transporter ATP-binding protein [K02062; EC 7.6.2.15]
  CE143_06445: glycine betaine ABC transporter substrate-binding protein [K02002]
  CE143_06450: proline/betaine ABC transporter permease ProW [K02001]
  CE143_06455: glycine betaine/L-proline ABC transporter ATP-binding protein [K02000; EC 7.6.2.9]
  CE143_02160: maltose ABC transporter substrate-binding protein MalE [K10108]
  CE143_02165: maltose ABC transporter permease MalF [K10109]
  malG (CE143_02170): maltose transporter permease [K10110]
  CE143_02155: ABC transporter ATP-binding protein [K10111; EC 7.5.2.-]
  CE143_20610: phospholipid-binding protein MlaC [K07323]
  mlaD (CE143_20615): outer membrane lipid asymmetry maintenance protein MlaD [K02067]
  CE143_20620: ABC transporter permease [K02066]
  CE143_20605: anti-sigma B factor antagonist [K07122]
  CE143_20625: phospholipid ABC transporter ATP-binding protein MlaF [K02065]
  CE143_00275: D-ribose ABC transporter substrate-binding protein [K10439]
  CE143_00270: ribose ABC transporter permease [K10440]
  CE143_00265: ribose ABC transporter ATP-binding protein RbsA [K10441; EC 7.5.2.7]
  CE143_00260: D-ribose pyranase [K06726; EC 5.4.99.62]
  pstS (CE143_00900): phosphate ABC transporter substrate-binding protein PstS [K02040]
  pstC (CE143_00905): phosphate ABC transporter permease subunit PstC [K02037]
  pstA (CE143_00910): phosphate ABC transporter, permease protein PstA [K02038]
  CE143_00915: phosphate ABC transporter ATP-binding protein [K02036; EC 7.3.2.1]
  CE143_08170: arginine ABC transporter substrate-binding protein [K09997]
  artM (CE143_08160): arginine transporter permease subunit ArtM [K09998]
  CE143_08165: arginine transporter permease subunit ArtQ [K09999]
  CE143_08175: arginine ABC transporter ATP-binding protein ArtP [K10000; EC 7.4.2.1]
  CE143_06575: glutamate/aspartate ABC transporter substrate-binding protein [K10001]
  CE143_06565: amino acid ABC transporter permease [K10002]
  CE143_06570: amino acid ABC transporter permease [K10003]
  artP (CE143_06560): amino acid ABC transporter ATP-binding protein [K10004; EC 7.4.2.1]
  CE143_22640: amino acid ABC transporter substrate-binding protein [K02424]
  CE143_22655: amino acid ABC transporter substrate-binding protein [K02424]
  CE143_22645: amino acid ABC transporter permease [K10009]
  CE143_22650: amino acid ABC transporter ATP-binding protein [K10010; EC 7.4.2.1]
  CE143_20855: branched chain amino acid ABC transporter substrate-binding protein [K01999]
  CE143_20850: branched-chain amino acid ABC transporter permease LivH [K01997]
  livM (CE143_20845): high-affinity branched-chain amino acid ABC transporter permease LivM [K01998]
  livG (CE143_20840): high-affinity branched-chain amino acid ABC transporter ATP-binding protein LivG [K01995]
  livF (CE143_20835): branched-chain amino acid ABC transporter ATP-binding protein [K01996]
  metQ (CE143_03895): methionine ABC transporter substrate-binding protein MetQ [K02073]
  CE143_03900: DL-methionine transporter permease subunit [K02072]
  metN (CE143_03905): D-methionine ABC transporter, ATP-binding protein [K02071]
  CE143_11310: oligopeptide ABC transporter substrate-binding protein OppA [K15580]
  CE143_12095: oligopeptide ABC transporter substrate-binding protein OppA [K15580]
  CE143_12610: oligopeptide ABC transporter substrate-binding protein OppA [K15580]
  CE143_12615: oligopeptide ABC transporter substrate-binding protein OppA [K15580]
  CE143_13090: oligopeptide ABC transporter substrate-binding protein OppA [K15580]
  oppB (CE143_12605): oligopeptide transporter permease [K15581]
  CE143_12600: peptide ABC transporter permease [K15582]
  oppD (CE143_12595): ABC transporter ATP-binding protein [K15583]
  CE143_12590: oligopeptide ABC transporter ATP-binding protein OppF [K10823]
  CE143_01385: ABC transporter substrate-binding protein [K12368]
  CE143_01390: dipeptide ABC transporter permease DppB [K12369]
  CE143_01395: dipeptide ABC transporter permease DppC [K12370]
  CE143_01400: dipeptide ABC transporter ATP-binding protein [K12371]
  dppF (CE143_01405): dipeptide ABC transporter ATP-binding protein [K12372]
  CE143_13135: peptide ABC transporter substrate-binding protein SapA [K19226]
  CE143_13140: antimicrobial peptide ABC transporter permease SapB [K19227]
  CE143_13145: antimicrobial peptide ABC transporter permease SapC [K19228]
  CE143_13150: ABC transporter ATP-binding protein [K19229]
  CE143_13155: ABC transporter ATP-binding protein [K19230]
  fecB (CE143_22525): Fe(3+)-dicitrate ABC transporter substrate-binding protein FecB [K23181]
  fecD (CE143_22535): iron-dicitrate transporter subunit FecD [K23182]
  fecC (CE143_22530): iron-dicitrate transporter permease subunit [K23183]
  CE143_22540: ferric citrate ABC transporter ATP-binding protein FecE [K23184; EC 7.2.2.18]
  CE143_23395: iron-siderophore ABC transporter substrate-binding protein [K25286]
  CE143_23400: iron ABC transporter permease [K23186]
  CE143_23405: iron ABC transporter permease [K23187]
  CE143_23410: iron-enterobactin transporter ATP-binding protein [K23188; EC 7.2.2.17, 7.2.2.-]
  CE143_04805: vitamin B12 ABC transporter substrate-binding protein BtuF [K06858]
  CE143_13560: vitamin B12 ABC transporter permease BtuC [K06073]
  CE143_13555: vitamin B12 ABC transporter ATP-binding protein BtuD [K06074; EC 7.6.2.8]
  CE143_10895: zinc ABC transporter substrate-binding protein [K09815]
  CE143_10885: zinc ABC transporter permease [K09816]
  CE143_10890: zinc ABC transporter ATP-binding protein ZnuC [K09817; EC 7.2.2.20]
  CE143_13610: metal ABC transporter substrate-binding protein [K11604]
  CE143_13620: metal ABC transporter permease [K11605]
  CE143_13625: iron ABC transporter permease [K11606]
  CE143_13615: iron ABC transporter permease [K11607]
  CE143_19190: biotin transporter BioY [K03523]
  CE143_19195: cobalt ABC transporter permease [K16783]
  CE143_19200: cobalt ABC transporter ATP-binding protein [K16784; EC 7.6.2.-]
  CE143_16200: autoinducer 2 ABC transporter substrate-binding protein [K10555]
  CE143_16190: autoinducer 2 ABC transporter permease LsrC [K10556]
  CE143_16195: autoinducer 2 import system permease LsrD [K10557]
  CE143_16185: autoinducer 2 ABC transporter ATP-binding protein LsrA [K10558]
  CE143_14330: lipoprotein-releasing system transmembrane subunit LolE [K09808]
  CE143_14340: lipoprotein-releasing system transmembrane subunit LolC [K09808]
  CE143_14335: lipoprotein-releasing system ATP-binding protein LolD [K09810; EC 7.6.2.-]
  CE143_22620: LPS export ABC transporter permease LptF [K07091]
  CE143_22615: lipopolysaccharide ABC transporter permease LptG [K11720]
  lptB (CE143_20655): ABC transporter ATP-binding protein [K06861; EC 7.5.2.5]
  CE143_20880: cell division protein FtsX [K09811]
  ftsE (CE143_20885): cell division ATP-binding protein FtsE [K09812]
  CE143_11855: ABC transporter permease [K14698; EC 7.-.-.-]
  CE143_11860: ABC transporter permease [K14698; EC 7.-.-.-]
  CE143_08410: lipid ABC transporter permease/ATP-binding protein [K11085; EC 7.5.2.6]
  CE143_19255: multidrug ABC transporter permease/ATP-binding protein [K18889]
  CE143_19250: multidrug ABC transporter permease/ATP-binding protein [K18890]
  CE143_16445: ABC transporter ATP-binding protein [K13409]
  CE143_16635: colicin V synthesis protein [K13409]
  CE143_03690: type I secretion system permease/ATPase [K12536]
  CE143_08220: cysteine/glutathione ABC transporter ATP-binding protein/permease CydC [K16012]
  CE143_08225: cysteine/glutathione ABC transporter permease/ATP-binding protein CydD [K16013]
  CE143_08190: MacB family efflux pump subunit [K05685; EC 7.6.2.-]
  CE143_13920: ABC transporter [K05685; EC 7.6.2.-]
